L-isoleucine biosynthesis in Sporolactobacillus laevolacticus DSM 442

Class: Amino-acid biosynthesis. Proteins placed by automatic annotation (unreviewed entries).

Sub-pathway: L-isoleucine from 2-oxobutanoate
Step 1 of 4: acetolactate synthase (EC 2.2.1.6). Genes: P343_12085 (V6IVV6), P343_10940 (V6IWV3)
  2 pyruvate + H(+) = (2S)-2-acetolactate + CO2 [RHEA:25249]
Step 2 of 4: ketol-acid reductoisomerase (NADP(+)) (EC 1.1.1.86); ketol-acid reductoisomerase [NAD(P)(+)] (EC 1.1.1.383). Genes: ilvC (P343_10950, V6J4X1)
  (2R)-2,3-dihydroxy-3-methylbutanoate + NADP(+) = (2S)-2-acetolactate + NADPH + H(+) [RHEA:22068]
  (2R,3R)-2,3-dihydroxy-3-methylpentanoate + NADP(+) = (S)-2-ethyl-2-hydroxy-3-oxobutanoate + NADPH + H(+) [RHEA:13493]
Step 3 of 4: dihydroxy-acid dehydratase (EC 4.2.1.9). Genes: ilvD (P343_07290, V6IZX6)
  (2R,3R)-2,3-dihydroxy-3-methylpentanoate = (S)-3-methyl-2-oxopentanoate + H2O [RHEA:27694]
  (2R)-2,3-dihydroxy-3-methylbutanoate = 3-methyl-2-oxobutanoate + H2O [RHEA:24809]
Step 4 of 4: branched-chain-amino-acid transaminase (EC 2.6.1.42). Genes: ilvE (P343_10805, V6J4U7)
  L-leucine + 2-oxoglutarate = 4-methyl-2-oxopentanoate + L-glutamate [RHEA:18321]
  L-valine + 2-oxoglutarate = 3-methyl-2-oxobutanoate + L-glutamate [RHEA:24813]
  L-isoleucine + 2-oxoglutarate = (S)-3-methyl-2-oxopentanoate + L-glutamate [RHEA:24801]
Step 4 of 4: branched-chain-amino-acid transaminase (EC 2.6.1.42). Genes: P343_08995 (V6IWY0)
  L-isoleucine + 2-oxoglutarate = (S)-3-methyl-2-oxopentanoate + L-glutamate [RHEA:24801]
  L-valine + 2-oxoglutarate = 3-methyl-2-oxobutanoate + L-glutamate [RHEA:24813]
  L-leucine + 2-oxoglutarate = 4-methyl-2-oxopentanoate + L-glutamate [RHEA:18321]
